Organism: Pseudidiomarina homiensis. Proteins placed by automatic annotation (unreviewed entries).

Member: D-alanine--D-alanine ligase (EC 6.3.2.4). Genes: ddl (CWI70_06495, A0A432Y7J3)
  2 D-alanine + ATP = D-alanyl-D-alanine + ADP + phosphate + H(+) [RHEA:11224]
Member: UDP-N-acetylmuramate dehydrogenase (EC 1.3.1.98). Genes: murB (CWI70_00015, A0A432Y2P9)
  UDP-N-acetyl-alpha-D-muramate + NADP(+) = UDP-N-acetyl-3-O-(1-carboxyvinyl)-alpha-D-glucosamine + NADPH + H(+) [RHEA:12248]
Member: UDP-N-acetylmuramoyl-L-alanine--D-glutamate ligase (EC 6.3.2.9). Genes: murD (CWI70_06515, A0A432Y7J8)
  UDP-N-acetyl-alpha-D-muramoyl-L-alanine + D-glutamate + ATP = UDP-N-acetyl-alpha-D-muramoyl-L-alanyl-D-glutamate + ADP + phosphate + H(+) [RHEA:16429]
Member: UDP-N-acetylglucosamine 1-carboxyvinyltransferase (EC 2.5.1.7). Genes: murA (CWI70_06645, A0A432Y647)
  phosphoenolpyruvate + UDP-N-acetyl-alpha-D-glucosamine = UDP-N-acetyl-3-O-(1-carboxyvinyl)-alpha-D-glucosamine + phosphate [RHEA:18681]
Member: UDP-N-acetylmuramate--L-alanine ligase (EC 6.3.2.8). Genes: murC (CWI70_06500, A0A432Y646)
  UDP-N-acetyl-alpha-D-muramate + L-alanine + ATP = UDP-N-acetyl-alpha-D-muramoyl-L-alanine + ADP + phosphate + H(+) [RHEA:23372]
Member: UDP-N-acetylmuramoyl-L-alanyl-D-glutamate--2,6-diaminopimelate ligase (EC 6.3.2.13). Genes: murE (CWI70_06530, A0A432Y5W4)
  UDP-N-acetyl-alpha-D-muramoyl-L-alanyl-D-glutamate + meso-2,6-diaminopimelate + ATP = UDP-N-acetyl-alpha-D-muramoyl-L-alanyl-gamma-D-glutamyl-meso-2,6-diaminopimelate + ADP + phosphate + H(+) [RHEA:23676]
Member: peptidoglycan glycosyltransferase (EC 2.4.99.28). Genes: mrcB (CWI70_11895, A0A432XUT0), CWI70_09545 (A0A432XXI0), mrdB (CWI70_04505, A0A432Y533), ftsW (CWI70_06510, A0A432Y5W7)
  [GlcNAc-(1->4)-Mur2Ac(oyl-L-Ala-gamma-D-Glu-L-Lys-D-Ala-D-Ala)](n)-di-trans,octa-cis-undecaprenyl diphosphate + beta-D-GlcNAc-(1->4)-Mur2Ac(oyl-L-Ala-gamma-D-Glu-L-Lys-D-Ala-D-Ala)-di-trans,octa-cis-undecaprenyl diphosphate = [GlcNAc-(1->4)-Mur2Ac(oyl-L-Ala-gamma-D-Glu-L-Lys-D-Ala-D-Ala)](n+1)-di-trans,octa-cis-undecaprenyl diphosphate + di-trans,octa-cis-undecaprenyl diphosphate + H(+) [RHEA:23708]
Member: UDP-N-acetylmuramoyl-tripeptide--D-alanyl-D-alanine ligase (EC 6.3.2.10). Genes: murF (CWI70_06525, A0A432Y626)
  D-alanyl-D-alanine + UDP-N-acetyl-alpha-D-muramoyl-L-alanyl-gamma-D-glutamyl-meso-2,6-diaminopimelate + ATP = UDP-N-acetyl-alpha-D-muramoyl-L-alanyl-gamma-D-glutamyl-meso-2,6-diaminopimeloyl-D-alanyl-D-alanine + ADP + phosphate + H(+) [RHEA:28374]
Member: phospho-N-acetylmuramoyl-pentapeptide-transferase (EC 2.7.8.13). Genes: mraY (CWI70_06520, A0A432Y6D6)
  UDP-N-acetyl-alpha-D-muramoyl-L-alanyl-gamma-D-glutamyl-meso-2,6-diaminopimeloyl-D-alanyl-D-alanine + di-trans,octa-cis-undecaprenyl phosphate = di-trans,octa-cis-undecaprenyl diphospho-N-acetyl-alpha-D-muramoyl-L-alanyl-D-glutamyl-meso-2,6-diaminopimeloyl-D-alanyl-D-alanine + UMP [RHEA:28386]
Member: undecaprenyldiphospho-muramoylpentapeptide beta-N-acetylglucosaminyltransferase (EC 2.4.1.227). Genes: murG (CWI70_06505, A0A432Y5Z8)
  di-trans,octa-cis-undecaprenyl diphospho-N-acetyl-alpha-D-muramoyl-L-alanyl-D-glutamyl-meso-2,6-diaminopimeloyl-D-alanyl-D-alanine + UDP-N-acetyl-alpha-D-glucosamine = di-trans,octa-cis-undecaprenyl diphospho-[N-acetyl-alpha-D-glucosaminyl-(1->4)]-N-acetyl-alpha-D-muramoyl-L-alanyl-D-glutamyl-meso-2,6-diaminopimeloyl-D-alanyl-D-alanine + UDP + H(+) [RHEA:31227]
Other members. Genes: CWI70_04515 (A0A432Y4Y3), mviN (CWI70_05440, A0A432Y5C5), ftsI (CWI70_06535, A0A432Y5Z1), mrdA (CWI70_04500, A0A432Y7K1)

Pathway: peptidoglycan biosynthesis (cell wall biogenesis) in Pseudidiomarina homiensis.
